# Riboflavin metabolism - Pseudomonas corrugata
KEGG pathway pcg00740
Organism: Pseudomonas corrugata (Prokaryotes > Bacteria > other Gammaproteobacteria > Pseudomonas)
Genes are placed on KEGG's reference pathway by orthology. The organism may not use every step.
Only part of this genome's gene assignments is listed here.
Class: Metabolism > Metabolism of cofactors and vitamins

## Riboflavin biosynthesis, plants and bacteria, GTP => riboflavin/FMN/FAD (module M00125, complete in this genome)
1. GTP => 2,5-Diamino-6-(5-phospho-D-ribosylamino)pyrimidin-4(3H)-one. GTP + 4 H2O <=> Formate + 2,5-Diamino-6-(5-phospho-D-ribosylamino)pyrimidin-4(3H)-one + 2 Orthophosphate (R00425, EC 3.5.4.25). Catalysed by GTP cyclohydrolase II: AXG94_12090; 3,4-dihydroxy 2-butanone 4-phosphate synthase / GTP cyclohydrolase II: AXG94_00775.
2. 2,5-Diamino-6-(5-phospho-D-ribosylamino)pyrimidin-4(3H)-one => 5-Amino-6-(5'-phosphoribosylamino)uracil. 2,5-Diamino-6-(5-phospho-D-ribosylamino)pyrimidin-4(3H)-one + H2O <=> 5-Amino-6-(5'-phosphoribosylamino)uracil + Ammonia (R03459, EC 3.5.4.26). Catalysed by diaminohydroxyphosphoribosylaminopyrimidine deaminase / 5-amino-6-(5-phosphoribosylamino)uracil reductase: AXG94_12130.
3. 5-Amino-6-(5'-phosphoribosylamino)uracil => 5-Amino-6-(5'-phospho-D-ribitylamino)uracil. 5-Amino-6-(5'-phospho-D-ribitylamino)uracil + NADP+ <=> 5-Amino-6-(5'-phosphoribosylamino)uracil + NADPH + H+ (R03458, EC 1.1.1.193). Catalysed by diaminohydroxyphosphoribosylaminopyrimidine deaminase / 5-amino-6-(5-phosphoribosylamino)uracil reductase: AXG94_12130.
4. 5-Amino-6-(5'-phospho-D-ribitylamino)uracil => 5-Amino-6-(1-D-ribitylamino)uracil. Reaction R07280.
5. New starting compound: D-Ribulose 5-phosphate => L-3,4-Dihydroxybutan-2-one 4-phosphate. D-Ribulose 5-phosphate <=> L-3,4-Dihydroxybutan-2-one 4-phosphate + Formate (R07281, EC 4.1.99.12). Catalysed by 3,4-dihydroxy 2-butanone 4-phosphate synthase / GTP cyclohydrolase II: AXG94_00775.
6. 5-Amino-6-(1-D-ribitylamino)uracil + L-3,4-Dihydroxybutan-2-one 4-phosphate => 6,7-Dimethyl-8-(D-ribityl)lumazine. Reaction R04457.
7. 6,7-Dimethyl-8-(D-ribityl)lumazine => Riboflavin. Reaction R00066.
8. Riboflavin => FMN. ATP + Riboflavin <=> ADP + FMN (R00549, EC 2.7.1.26). Catalysed by riboflavin kinase / FMN adenylyltransferase: AXG94_11120.
9. FMN => FAD. ATP + FMN <=> Diphosphate + FAD (R00161, EC 2.7.7.2). Catalysed by riboflavin kinase / FMN adenylyltransferase: AXG94_11120.

## Further reactions
- Dimethylallyl diphosphate => Dimethylallyl phosphate. Dimethylallyl diphosphate + H2O <=> Dimethylallyl phosphate + Orthophosphate (R12896, EC 3.6.1.-). Catalysed by ADP-ribose diphosphatase: nudF (AXG94_17780).

## Modules complete in this genome
- Riboflavin biosynthesis, plants and bacteria, GTP => riboflavin/FMN/FAD (M00125)
